Pyridoxal 5'-phosphate biosynthesis in Tsukamurella conjunctivitidis

Class: Cofactor biosynthesis. Proteins placed by automatic annotation (unreviewed entries).

Member: pyridoxal 5'-phosphate synthase (glutamine hydrolyzing) (EC 4.3.3.6). Genes: pdxS (FK530_11810, A0A5C5S2M8)
  aldehydo-D-ribose 5-phosphate + D-glyceraldehyde 3-phosphate + L-glutamine = pyridoxal 5'-phosphate + L-glutamate + phosphate + 3 H2O + H(+) [RHEA:31507]
Member: pyridoxal 5'-phosphate synthase (glutamine hydrolyzing) (EC 4.3.3.6); glutaminase (EC 3.5.1.2). Genes: pdxT (FK530_11830, A0A5C5S0C4)
  aldehydo-D-ribose 5-phosphate + D-glyceraldehyde 3-phosphate + L-glutamine = pyridoxal 5'-phosphate + L-glutamate + phosphate + 3 H2O + H(+) [RHEA:31507]
  L-glutamine + H2O = L-glutamate + NH4(+) [RHEA:15889]
